Organism: Cucumis sativus
Source: MapMan bin assignment (MapMan store resource 536)

Genes assigned to this bin (3):
- csav3_1g042820
- csav3_4g024270
- csav3_6g048750

MapMan bin: Photosynthesis > calvin cycle > ribulose-1,5-bisphosphat carboxylase/oxygenase (RuBisCo) activity > RuBisCo assembly > assembly factor (RbcX)
Identifier: 1.2.1.2.4
Parent bin: Photosynthesis > calvin cycle > ribulose-1,5-bisphosphat carboxylase/oxygenase (RuBisCo) activity > RuBisCo assembly
